Base excision repair - Legionella oakridgensis
KEGG pathway lok03410
Organism: Legionella oakridgensis (Prokaryotes > Bacteria > other Gammaproteobacteria > Legionella)
Projected from a reference pathway through KEGG orthologs, so not all of it need apply to this organism.
Class: Genetic Information Processing > Replication and repair

[Genes]
- Loa_02925: endonuclease III [K10773; EC 3.2.2.-, 4.2.99.18]
- Loa_01699: aracil DNA glycosylase [K03648; EC 3.2.2.27]
- Loa_01886: A/G-specific adenine glycosylase [K03575; EC 3.2.2.31]
- Loa_01459: DNA-3-methyladenine glycosylase [K03652; EC 3.2.2.21]
- fpg (Loa_00556): formamidopyrimidine-DNA glycosylase [K10563; EC 3.2.2.23, 4.2.99.18]
- Loa_01905: 3-methyladenine DNA glycosylase [K01246; EC 3.2.2.20]
- Loa_01787: uracil-DNA glycosylase, family 4 [K21929; EC 3.2.2.27]
- Loa_02455: exodeoxyribonuclease III [K01142; EC 3.1.11.2]
- xth (Loa_02456): exodeoxyribonuclease III [K01142; EC 3.1.11.2]
- Loa_00125: DNA polymerase I [K02335; EC 2.7.7.7]
- recJ (Loa_01757): single-stranded-DNA-specific exonuclease RecJ [K07462; EC 3.1.-.-]
- Loa_01236: DNA ligase, NAD-dependent [K01972; EC 6.5.1.2]
